Organism: Prosthecomicrobium pneumaticum. Proteins placed by automatic annotation (unreviewed entries).

Sub-pathway: CoA from (R)-pantothenate
Step 1 of 5: pantothenate kinase (EC 2.7.1.33). Genes: coaA (GGQ63_003161, A0A7W9L323)
  (R)-pantothenate + ATP = (R)-4'-phosphopantothenate + ADP + H(+) [RHEA:16373]
Step 3 of 5: phosphopantothenoylcysteine decarboxylase (EC 4.1.1.36); phosphopantothenate--cysteine ligase (CTP) (EC 6.3.2.5). Genes: coaBC (GGQ63_002312, A0A7W9L272)
  N-[(R)-4-phosphopantothenoyl]-L-cysteine + H(+) = (R)-4'-phosphopantetheine + CO2 [RHEA:16793]
  (R)-4'-phosphopantothenate + L-cysteine + CTP = N-[(R)-4-phosphopantothenoyl]-L-cysteine + CMP + diphosphate + H(+) [RHEA:19397]
Step 4 of 5: pantetheine-phosphate adenylyltransferase (EC 2.7.7.3). Genes: coaD (GGQ63_000397, A0A7W9CTI3)
  (R)-4'-phosphopantetheine + ATP + H(+) = 3'-dephospho-CoA + diphosphate [RHEA:19801]
Step 5 of 5: dephospho-CoA kinase (EC 2.7.1.24). Genes: coaE (GGQ63_003179, A0A7W9L334)
  3'-dephospho-CoA + ATP = ADP + CoA + H(+) [RHEA:18245]

Pathway: coenzyme A biosynthesis (cofactor biosynthesis) in Prosthecomicrobium pneumaticum.
